Organism: Ichthyophthirius multifiliis. Proteins placed by automatic annotation (unreviewed entries).

Sub-pathway: glutathione from L-cysteine and L-glutamate
Step 1 of 2: glutamate--cysteine ligase (EC 6.3.2.2). Genes: IMG5_117750 (G0QUK2)
  L-cysteine + L-glutamate + ATP = gamma-L-glutamyl-L-cysteine + ADP + phosphate + H(+) [RHEA:13285]
Step 2 of 2: glutathione synthase (EC 6.3.2.3). Genes: IMG5_067890 (G0QPH0)
  gamma-L-glutamyl-L-cysteine + glycine + ATP = glutathione + ADP + phosphate + H(+) [RHEA:13557]

Pathway: glutathione biosynthesis (sulfur metabolism) in Ichthyophthirius multifiliis.
